Organism: Medicago truncatula
Source: PlantRegMap
Method: promoter scan with the factor's binding motif, no further support

Genes with the motif in their promoter (691):
Medtr0007s0010, Medtr0007s0060, Medtr0011s0270, Medtr0015s0110, Medtr0035s0150, Medtr0038s0080, Medtr0041s0140, Medtr0042s0190, Medtr0099s0120, Medtr0176s0070, Medtr0176s0080, Medtr0219s0010, Medtr0219s0040, Medtr0249s0070, Medtr0262s0060, Medtr0287s0060, Medtr0308s0060, Medtr0321s0030, Medtr0337s0040, Medtr0363s0040, Medtr0411s0050, Medtr0465s0020, Medtr0552s0020, Medtr0552s0050, Medtr0558s0010,
Medtr0558s0020, Medtr0608s0020, Medtr1g008180, Medtr1g009640, Medtr1g009680, Medtr1g015820, Medtr1g016300, Medtr1g017080, Medtr1g021110, Medtr1g021520, Medtr1g023070, Medtr1g023340, Medtr1g025450, Medtr1g025750, Medtr1g026840, Medtr1g027460, Medtr1g028400, Medtr1g029500, Medtr1g029740, Medtr1g030870, Medtr1g031710, Medtr1g032620, Medtr1g032950, Medtr1g038260, Medtr1g038670,
Medtr1g043790, Medtr1g044330, Medtr1g044690, Medtr1g046720, Medtr1g046790, Medtr1g047080, Medtr1g048370, Medtr1g050472, Medtr1g050760, Medtr1g051025, Medtr1g051200, Medtr1g052500, Medtr1g052535, Medtr1g052615, Medtr1g053295, Medtr1g056990, Medtr1g057700, Medtr1g058260, Medtr1g058590, Medtr1g064390, Medtr1g064650, Medtr1g066900, Medtr1g066990, Medtr1g068935, Medtr1g068960,
Medtr1g069680, Medtr1g069950, Medtr1g069955, Medtr1g070315, Medtr1g070970, Medtr1g071610, Medtr1g071700, Medtr1g071920, Medtr1g072290, Medtr1g075047, Medtr1g079870, Medtr1g080300, Medtr1g080420, Medtr1g083295, Medtr1g085680, Medtr1g086310, Medtr1g087270, Medtr1g087750, Medtr1g089460, Medtr1g093080, Medtr1g093095, Medtr1g094145, Medtr1g095080, Medtr1g096910, Medtr1g097500,
Medtr1g099050, Medtr1g099800, Medtr1g099850, Medtr1g099880, Medtr1g100110, Medtr1g100777, Medtr1g101650, Medtr1g102530, Medtr1g106755, Medtr1g108520, Medtr1g108530, Medtr1g108720, Medtr1g108730, Medtr1g111740, Medtr1g113000, Medtr1g113730, Medtr1g114260, Medtr1g114270, Medtr1g114460, Medtr1g114650, Medtr1g115540, Medtr1g116330, Medtr1g117130, Medtr1g492840, Medtr2g005700,
Medtr2g007450, Medtr2g008650, Medtr2g011140, Medtr2g011285, Medtr2g011780, Medtr2g011810, Medtr2g012460, Medtr2g017955, Medtr2g018100, Medtr2g018640, Medtr2g019830, Medtr2g020010, Medtr2g020070, Medtr2g021800, Medtr2g022480, Medtr2g023300, Medtr2g025420, Medtr2g025650, Medtr2g026040, Medtr2g026160, Medtr2g029093, Medtr2g030000, Medtr2g031740, Medtr2g034320, Medtr2g036470,
Medtr2g038070, Medtr2g038270, Medtr2g040850, Medtr2g040890, Medtr2g041620, Medtr2g042570, Medtr2g054710, Medtr2g060427, Medtr2g062340, Medtr2g062360, Medtr2g063000, Medtr2g063590, Medtr2g066980, Medtr2g069010, Medtr2g070060, Medtr2g070780, Medtr2g070820, Medtr2g072150, Medtr2g075140, Medtr2g076580, Medtr2g076610, Medtr2g078060, Medtr2g079100, Medtr2g079140, Medtr2g080280,
Medtr2g080950, Medtr2g084565, Medtr2g084835, Medtr2g085330, Medtr2g086290, Medtr2g087590, Medtr2g088170, Medtr2g088680, Medtr2g088970, Medtr2g090285, Medtr2g090355, Medtr2g093760, Medtr2g094920, Medtr2g098920, Medtr2g098950, Medtr2g099010, Medtr2g099430, Medtr2g099840, Medtr2g100660, Medtr2g100930, Medtr2g101930, Medtr2g102453, Medtr2g103303, Medtr2g104450, Medtr2g105830,
Medtr2g436760, Medtr2g437120, Medtr2g437180, Medtr2g438190, Medtr2g450160, Medtr2g450970, Medtr3g005010, Medtr3g005290, Medtr3g005490, Medtr3g006065, Medtr3g006730, Medtr3g006740, Medtr3g006850, Medtr3g007750, Medtr3g009890, Medtr3g010290, Medtr3g010520, Medtr3g011130, Medtr3g012270, Medtr3g014120, Medtr3g014500, Medtr3g015120, Medtr3g016215, Medtr3g018960, Medtr3g020420,
Medtr3g020960, Medtr3g023190, Medtr3g024520, Medtr3g027580, Medtr3g027720, Medtr3g028640, Medtr3g031600, Medtr3g033040, Medtr3g034160, Medtr3g048870, Medtr3g049990, Medtr3g053160, Medtr3g053920, Medtr3g055490, Medtr3g056715, Medtr3g058060, Medtr3g058110, Medtr3g063320, Medtr3g064840, Medtr3g064910, Medtr3g065690, Medtr3g065700, Medtr3g068170, Medtr3g069240, Medtr3g071490,
Medtr3g075510, Medtr3g078160, Medtr3g078270, Medtr3g079980, Medtr3g083630, Medtr3g084340, Medtr3g086460, Medtr3g086540, Medtr3g086730, Medtr3g087310, Medtr3g087730, Medtr3g090760, Medtr3g091130, Medtr3g092310, Medtr3g094990, Medtr3g096110, Medtr3g096150, Medtr3g096390, Medtr3g096800, Medtr3g096890, Medtr3g097000, Medtr3g097010, Medtr3g099740, Medtr3g101540, Medtr3g101970,
Medtr3g102580, Medtr3g103580, Medtr3g109280, Medtr3g110018, Medtr3g110120, Medtr3g111970, Medtr3g112400, Medtr3g112500, Medtr3g114880, Medtr3g117210, Medtr3g117690, Medtr3g434880, Medtr3g437350, Medtr3g451150, Medtr3g452250, Medtr3g462850, Medtr3g464560, Medtr3g467430, Medtr3g479620, Medtr4g014100, Medtr4g014120, Medtr4g015165, Medtr4g016600, Medtr4g016740, Medtr4g019010,
Medtr4g019500, Medtr4g020640, Medtr4g021033, Medtr4g022560, Medtr4g022920, Medtr4g022960, Medtr4g025970, Medtr4g027400, Medtr4g028790, Medtr4g031845, Medtr4g032670, Medtr4g035540, Medtr4g036950, Medtr4g046820, Medtr4g052270, Medtr4g052870, Medtr4g053905, Medtr4g057725, Medtr4g057970, Medtr4g059820, Medtr4g061240, Medtr4g061270, Medtr4g063500, Medtr4g063865, Medtr4g064350,
Medtr4g064375, Medtr4g064887, Medtr4g066240, Medtr4g068570, Medtr4g070010, Medtr4g072340, Medtr4g073060, Medtr4g074500, Medtr4g074600, Medtr4g075140, Medtr4g075590, Medtr4g076020, Medtr4g077900, Medtr4g078150, Medtr4g078840, Medtr4g079700, Medtr4g080720, Medtr4g083600, Medtr4g087160, Medtr4g087490, Medtr4g087510, Medtr4g087935, Medtr4g088515, Medtr4g088680, Medtr4g089080,
Medtr4g091550, Medtr4g092850, Medtr4g094298, Medtr4g094358, Medtr4g094520, Medtr4g094692, Medtr4g097020, Medtr4g098530, Medtr4g098660, Medtr4g099370, Medtr4g101380, Medtr4g102360, Medtr4g104960, Medtr4g105020, Medtr4g105070, Medtr4g105790, Medtr4g107310, Medtr4g107510, Medtr4g107720, Medtr4g108040, Medtr4g109120, Medtr4g113230, Medtr4g113820, Medtr4g114680, Medtr4g115140,
Medtr4g116273, Medtr4g118750, Medtr4g119140, Medtr4g120840, Medtr4g123010, Medtr4g123537, Medtr4g123995, Medtr4g124130, Medtr4g125660, Medtr4g126120, Medtr4g127930, Medtr4g128200, Medtr4g128580, Medtr4g132680, Medtr4g132970, Medtr4g134180, Medtr5g004650, Medtr5g005150, Medtr5g005810, Medtr5g005920, Medtr5g007030, Medtr5g007160, Medtr5g007920, Medtr5g008255, Medtr5g009280,
Medtr5g009840, Medtr5g010465, Medtr5g012450, Medtr5g012840, Medtr5g014050, Medtr5g014085, Medtr5g014720, Medtr5g016990, Medtr5g017495, Medtr5g017500, Medtr5g018050, Medtr5g018500, Medtr5g018760, Medtr5g019920, Medtr5g023760, Medtr5g023810, Medtr5g024700, Medtr5g025250, Medtr5g025530, Medtr5g029320, Medtr5g029470, Medtr5g030420, Medtr5g031100, Medtr5g031120, Medtr5g031140,
Medtr5g031420, Medtr5g034030, Medtr5g034980, Medtr5g037000, Medtr5g037335, Medtr5g037460, Medtr5g037830, Medtr5g038420, Medtr5g042750, Medtr5g043280, Medtr5g044920, Medtr5g045770, Medtr5g047060, Medtr5g047560, Medtr5g049630, Medtr5g053460, Medtr5g056140, Medtr5g058360, Medtr5g064380, Medtr5g065670, Medtr5g069170, Medtr5g070850, Medtr5g072830, Medtr5g072930, Medtr5g072980,
Medtr5g074270, Medtr5g077715, Medtr5g078520, Medtr5g079550, Medtr5g079680, Medtr5g079840, Medtr5g079860, Medtr5g080360, Medtr5g081290, Medtr5g081555, Medtr5g082250, Medtr5g082940, Medtr5g083090, Medtr5g083580, Medtr5g083700, Medtr5g087570, Medtr5g087790, Medtr5g088790, Medtr5g092510, Medtr5g092750, Medtr5g093270, Medtr5g093550, Medtr5g094530, Medtr5g094570, Medtr5g096597,
Medtr5g097180, Medtr5g098800, Medtr5g098930, Medtr6g004700, Medtr6g004710, Medtr6g005400, Medtr6g005430, Medtr6g005760, Medtr6g006840, Medtr6g006860, Medtr6g007607, Medtr6g011580, Medtr6g012590, Medtr6g012670, Medtr6g013150, Medtr6g014240, Medtr6g021680, Medtr6g021760, Medtr6g026970, Medtr6g027050, Medtr6g027320, Medtr6g027660, Medtr6g028100, Medtr6g029250, Medtr6g036650,
Medtr6g038270, Medtr6g043630, Medtr6g047970, Medtr6g048180, Medtr6g052280, Medtr6g053810, Medtr6g055485, Medtr6g065340, Medtr6g065370, Medtr6g065400, Medtr6g065460, Medtr6g071605, Medtr6g075970, Medtr6g078480, Medtr6g079310, Medtr6g079520, Medtr6g080600, Medtr6g082250, Medtr6g084400, Medtr6g084620, Medtr6g085210, Medtr6g086615, Medtr6g088505, Medtr6g088545, Medtr6g088865,
Medtr6g090490, Medtr6g453010, Medtr6g463400, Medtr6g463840, Medtr7g005960, Medtr7g008940, Medtr7g012860, Medtr7g013500, Medtr7g013710, Medtr7g013790, Medtr7g014570, Medtr7g016640, Medtr7g020770, Medtr7g024765, Medtr7g026215, Medtr7g028468, Medtr7g028890, Medtr7g035300, Medtr7g044840, Medtr7g045270, Medtr7g046285, Medtr7g051020, Medtr7g051210, Medtr7g052680, Medtr7g052970,
Medtr7g053000, Medtr7g053620, Medtr7g055907, Medtr7g056480, Medtr7g056577, Medtr7g061930, Medtr7g065660, Medtr7g068360, Medtr7g068370, Medtr7g070570, Medtr7g070937, Medtr7g072250, Medtr7g072625, Medtr7g073430, Medtr7g075620, Medtr7g077220, Medtr7g077900, Medtr7g077970, Medtr7g077990, Medtr7g078310, Medtr7g080165, Medtr7g080170, Medtr7g080793, Medtr7g081270, Medtr7g081580,
Medtr7g083270, Medtr7g083740, Medtr7g085440, Medtr7g085445, Medtr7g085930, Medtr7g086010, Medtr7g086040, Medtr7g086380, Medtr7g087890, Medtr7g088550, Medtr7g088890, Medtr7g092560, Medtr7g093540, Medtr7g096750, Medtr7g096950, Medtr7g100570, Medtr7g101190, Medtr7g106130, Medtr7g110040, Medtr7g110130, Medtr7g114130, Medtr7g114490, Medtr7g114660, Medtr7g116930, Medtr7g117525,
Medtr7g117530, Medtr7g118320, Medtr7g445930, Medtr7g470590, Medtr7g481600, Medtr7g498320, Medtr8g005120, Medtr8g005140, Medtr8g006170, Medtr8g006200, Medtr8g006260, Medtr8g006690, Medtr8g007020, Medtr8g009120, Medtr8g009680, Medtr8g010180, Medtr8g010270, Medtr8g011130, Medtr8g011565, Medtr8g012670, Medtr8g012705, Medtr8g013045, Medtr8g015670, Medtr8g016400, Medtr8g018140,
Medtr8g018160, Medtr8g018740, Medtr8g018743, Medtr8g020830, Medtr8g020880, Medtr8g021380, Medtr8g022300, Medtr8g022950, Medtr8g023240, Medtr8g023780, Medtr8g024590, Medtr8g027130, Medtr8g030665, Medtr8g032000, Medtr8g037810, Medtr8g038360, Medtr8g040080, Medtr8g040140, Medtr8g040410, Medtr8g040820, Medtr8g042010, Medtr8g044030, Medtr8g044920, Medtr8g044930, Medtr8g063440,
Medtr8g063770, Medtr8g068340, Medtr8g069283, Medtr8g069795, Medtr8g074040, Medtr8g074070, Medtr8g074390, Medtr8g076372, Medtr8g076390, Medtr8g081550, Medtr8g085300, Medtr8g085310, Medtr8g085520, Medtr8g085550, Medtr8g085980, Medtr8g086130, Medtr8g087555, Medtr8g089560, Medtr8g090140, Medtr8g090310, Medtr8g093330, Medtr8g093950, Medtr8g094650, Medtr8g095590, Medtr8g095640,
Medtr8g096670, Medtr8g098940, Medtr8g099975, Medtr8g101590, Medtr8g103960, Medtr8g104645, Medtr8g104770, Medtr8g106680, Medtr8g445940, Medtr8g445990, Medtr8g446950, Medtr8g461320, Medtr8g464080, Medtr8g465780, Medtr8g467780, Medtr8g479260

Regulon: Medtr4g111975 targets
